One subsystem of 158841.3 (emmamglass/ProbioticsAndWomensHealth), a genome-scale metabolic model of Leminorella richardii: 6 reactions and 2 genes.
The model file names no subsystems; reactions are grouped by the subsystem or pathway that their identifiers have in BiGG, VMH, KEGG or MetaCyc, so a group may be only a fragment of its pathway.
The model names genes by KEGG entries, such as rmm:ROSMUCSMR3_00907. These are probably homologs, not this organism's own genes.

1. S-Adenosyl-L-Methionine:Demethylspheroidene O-Methyltransferase, EC 2.1.1.-, 2.1.1.210
   3,4-Dehydrorhodopin + S-Adenosyl-L-methionine <-> Anhydrorhodovibrin + S-Adenosyl-homocysteine + H+  (cytosol)
   Genes: rmm:ROSMUCSMR3_00907

2. S-Adenosyl-L-Methionine:Demethylspheroidene O-Methyltransferase, EC 2.1.1.-, 2.1.1.210
   Hydroxyspirilloxanthin + S-Adenosyl-L-methionine <-> Spirilloxanthin + S-Adenosyl-homocysteine + H+  (cytosol)
   Genes: rmm:ROSMUCSMR3_00907

3. S-Adenosyl-L-Methionine:Demethylspheroidene O-Methyltransferase, EC 2.1.1.210
   Rhodopin + S-Adenosyl-L-methionine <-> 3,4-Dihydroanhydrorhodovibrin + S-Adenosyl-homocysteine + H+  (cytosol)
   Genes: rmm:ROSMUCSMR3_00907

4. S-Adenosyl-L-Methionine:Demethylspheroidene O-Methyltransferase, EC 2.1.1.210
   3',4'-Dihydrorhodovibrin + S-Adenosyl-L-methionine <-> 3,4,3',4'-Tetrahydrospirilloxanthin + S-Adenosyl-homocysteine + H+  (cytosol)
   Genes: rmm:ROSMUCSMR3_00907

5. S-Adenosyl-L-Methionine:Demethylspheroidene O-Methyltransferase, EC 2.1.1.210
   Demethylspheroidene + S-Adenosyl-L-methionine <-> Spheroidene + S-Adenosyl-homocysteine + H+  (cytosol)
   Genes: rmm:ROSMUCSMR3_00907

6. Zeaxanthin Glucosyltransferase, EC 2.4.1.276
   Zeaxanthin + 2 UDP-glucose <-> Zeaxanthin diglucoside + 2 UDP  (cytosol)
   Genes: tsa:AciPR4_3010

Genes: rmm:ROSMUCSMR3_00907, tsa:AciPR4_3010

Subsystem: Carotenoid biosynthesis